# Cell cycle organisation > mitosis and meiosis > sister chromatid separation > spindle assembly checkpoint machinery > mitotic checkpoint kinase (BUB1)

Organism: Solanum lycopersicum
Source: MapMan bin assignment (PLAZA 5.0)

Genes assigned to this bin (1):
- LOC101265455 (mitotic checkpoint serine/threonine-protein kinase BUB1)

Identifier: 13.3.4.5.1
Parent bin: Cell cycle organisation > mitosis and meiosis > sister chromatid separation > spindle assembly checkpoint machinery
